G1/S Transition

Organism: Gallus gallus
Source: Reactome R-GGA-69206; GO: G1/S transition of mitotic cell cycle (GO:0000082)

Inferred computationally, by protein orthology, from the curated human pathway; names of forms and residue numbers follow that pathway's proteins.

Part of: Mitotic G1 phase and G1/S transition
Child pathways:
- E2F mediated regulation of DNA replication
- Cyclin E associated events during G1/S transition
- Activation of the pre-replicative complex

Members (sub-pathways included) (75): ADRM1, AKT1, CABLES1, CC2D1B, CCNA1, CCNA2, CCNE1, CCNE2, CCNH, CDC25A, CDC45, CDC6, CDC7, CDK2, CDK7, CDKN1A, CDKN1B, CDT1, CKS1B, CUL1, DBF4, GMNN, MCM10, MCM2, MCM3, MCM4, MCM6, MCM8, MNAT1, ORC2, ORC3, ORC4, ORC5, ORC6, POLA1, POLA2, POLE, POLE2, POLE3, POLE4, PRIM1, PRIM2, PSMA1, PSMA2, PSMA5, PSMA6, PSMA7, PSMB1, PSMB4, PSMC1, PSMC3, PSMC5, PSMC6, PSMD1, PSMD11, PSMD12, PSMD13, PSMD14, PSMD2, PSMD3, PSMD6, PSMD7, PSMD8, RB1, RCJMB04_10d20, RCJMB04_2j13, RCJMB04_6b22, RPA1, RPA2, RPA3, RPS27A, SKP2, UBA52, WEE1, cpsmb7